Mycolic acid biosynthesis - Lactobacillus amylovorus 30SC
KEGG pathway lai00074
Organism: Lactobacillus amylovorus 30SC (Prokaryotes > Bacteria > Bacilli > Lactobacillus)
The steps and any description are KEGG's general ones. This genome's genes are matched to them by orthology.
Class: Metabolism > Lipid metabolism

Mycolic acids are alpha-alkyl, beta-hydroxy long-chain fatty acids, which are essential components of the cell walls of mycobacteria and related bacteria such as Nocardia and Rhodococcus. The structures of mycolic acids are composed of a meromycolic chain and an alpha-branch. Functional groups and carbon chain lengths vary depending on the genus, species and strain levels of bacteria. Corynebacteria also synthesize mycolic acids, called corynomycolic acids, which are shorter and less modified than mycobacterial mycolic acids. In mycobacteria, the biosynthetic pathway starts with de novo synthesis and elongation of fatty acids by FAS I and FAS II, respectively. FAS II products undergo further elongation, desaturation and modification to produce meromycolic acids, while carboxylation of very-long-chain acyl-CoA further elongated by FAS I yields carboxyacyl-CoA (alpha-branch). Mycolic beta-ketoester formed by condensation of the activated meromycolic chain and the carboxylated acyl chain, upon reduction, leads to the mature mycolate, TMM (trehalose monomycolate). Mycolyltransferase (Ag85) then catalyzes the transfer of a mycolate from TMM to the cell wall arabinogalactan and to other TMMs to form mAGP and TDM (trehalose dimycolate), respectively.

## Reactions
  Malonyl-CoA + Acyl-carrier protein => Malonyl-[acyl-carrier protein]. Malonyl-CoA + Acyl-carrier protein <=> CoA + Malonyl-[acyl-carrier protein] (R01626, EC 2.3.1.39). Catalysed by [acyl-carrier-protein] S-malonyltransferase: LAC30SC_08745.
  Apo-[acyl-carrier protein] => Acyl-carrier protein. CoA + Apo-[acyl-carrier protein] <=> Adenosine 3',5'-bisphosphate + Acyl-carrier protein (R01625, EC 2.7.8.7). Catalysed by holo-[acyl-carrier protein] synthase: acpS (LAC30SC_01255).

## Other genes on the map
  acpP (LAC30SC_07315): acyl carrier protein [K02078]
  LAC30SC_08750: acyl carrier protein AcpP [K02078]
